A KEGG organism pathway
Organism: Kluyveromyces marxianus (Eukaryotes > Fungi > Ascomycetes > Saccharomycetes)
The steps and any description are KEGG's general ones. This genome's genes are matched to them by orthology.

## Reaction sequence 1 (genes listed for only part of it)
1. GTP => 2,5-Diamino-6-(5-phospho-D-ribosylamino)pyrimidin-4(3H)-one. GTP + 4 H2O <=> Formate + 2,5-Diamino-6-(5-phospho-D-ribosylamino)pyrimidin-4(3H)-one + 2 Orthophosphate (R00425, EC 3.5.4.25). Catalysed by GTP cyclohydrolase II: RIB1 (KLMA_70349).
2. 2,5-Diamino-6-(5-phospho-D-ribosylamino)pyrimidin-4(3H)-one => 2,5-Diamino-6-(5-phospho-D-ribitylamino)pyrimidin-4(3H)-one. 2,5-Diamino-6-(5-phospho-D-ribosylamino)pyrimidin-4(3H)-one + NADH + H+ <=> 2,5-Diamino-6-(5-phospho-D-ribitylamino)pyrimidin-4(3H)-one + NAD+ (R09375, EC 1.1.1.302). Catalysed by 2,5-diamino-6-(ribosylamino)-4(3H)-pyrimidinone 5'-phosphate reductase: RIB7 (KLMA_40225). Alternatively: 2,5-Diamino-6-(5-phospho-D-ribosylamino)pyrimidin-4(3H)-one + NADPH + H+ <=> 2,5-Diamino-6-(5-phospho-D-ribitylamino)pyrimidin-4(3H)-one + NADP+ (R09376, EC 1.1.1.302). Catalysed by 2,5-diamino-6-(ribosylamino)-4(3H)-pyrimidinone 5'-phosphate reductase: RIB7.
3. 2,5-Diamino-6-(5-phospho-D-ribitylamino)pyrimidin-4(3H)-one => 5-Amino-6-(5'-phospho-D-ribitylamino)uracil. 2,5-Diamino-6-(5-phospho-D-ribitylamino)pyrimidin-4(3H)-one + H2O <=> 5-Amino-6-(5'-phospho-D-ribitylamino)uracil + Ammonia (R09377). Catalysed by tRNA pseudouridine32 synthase / 2,5-diamino-6-(5-phospho-D-ribitylamino)-pyrimidin-4(3H)-one deaminase: RIB2 (KLMA_60282).
4. 5-Amino-6-(5'-phospho-D-ribitylamino)uracil => 5-Amino-6-(1-D-ribitylamino)uracil. Reaction R07280. No gene is listed for this step.
5. New starting compound: D-Ribulose 5-phosphate => L-3,4-Dihydroxybutan-2-one 4-phosphate. D-Ribulose 5-phosphate <=> L-3,4-Dihydroxybutan-2-one 4-phosphate + Formate (R07281, EC 4.1.99.12). Catalysed by 3,4-dihydroxy 2-butanone 4-phosphate synthase: RIB3 (KLMA_50270).
6. 5-Amino-6-(1-D-ribitylamino)uracil + L-3,4-Dihydroxybutan-2-one 4-phosphate => 6,7-Dimethyl-8-(D-ribityl)lumazine. 5-Amino-6-(1-D-ribitylamino)uracil + L-3,4-Dihydroxybutan-2-one 4-phosphate <=> 6,7-Dimethyl-8-(D-ribityl)lumazine + 2 H2O + Orthophosphate (R04457, EC 2.5.1.78). Catalysed by 6,7-dimethyl-8-ribityllumazine synthase: RIB4 (KLMA_20629).
7. 6,7-Dimethyl-8-(D-ribityl)lumazine => Riboflavin. 2 6,7-Dimethyl-8-(D-ribityl)lumazine <=> Riboflavin + 5-Amino-6-(1-D-ribitylamino)uracil (R00066, EC 2.5.1.9). Catalysed by riboflavin synthase: RIB5 (KLMA_50467).
8. Riboflavin => FMN. ATP + Riboflavin <=> ADP + FMN (R00549, EC 2.7.1.26). Catalysed by riboflavin kinase: FMN1 (KLMA_30523).
9. FMN => FAD. ATP + FMN <=> Diphosphate + FAD (R00161, EC 2.7.7.2). Catalysed by FAD synthetase: FAD1 (KLMA_70404).

## Further reactions
FMN => Riboflavin. FMN + H2O <=> Riboflavin + Orthophosphate (R00548, EC 3.1.3.2). Catalysed by acid phosphatase: PHO3 (KLMA_20829); low molecular weight phosphotyrosine protein phosphatase: LTP1 (KLMA_80301).
Dimethylallyl diphosphate => Dimethylallyl phosphate. Dimethylallyl diphosphate + H2O <=> Dimethylallyl phosphate + Orthophosphate (R12896, EC 3.6.1.-). Catalysed by ADP-ribose diphosphatase: YSA1 (KLMA_80296).

This pathway is Riboflavin metabolism - Kluyveromyces marxianus.
KEGG pathway kmx00740
Class: Metabolism > Metabolism of cofactors and vitamins

## Modules complete in this genome
Riboflavin biosynthesis, fungi, GTP => riboflavin/FMN/FAD (M00911)
